# Pyruvate metabolism - Shewanella piezotolerans
KEGG pathway swp00620
Organism: Shewanella piezotolerans (Prokaryotes > Bacteria > other Gammaproteobacteria > Shewanella)
Genes are placed on KEGG's reference pathway by orthology. The organism may not use every step.
Class: Metabolism > Carbohydrate metabolism

Pyruvate oxidation, pyruvate => acetyl-CoA (module M00307, complete in this genome)
1) Pyruvate + Thiamin diphosphate => 2-(alpha-Hydroxyethyl)thiamine diphosphate. Pyruvate + Thiamin diphosphate <=> 2-(alpha-Hydroxyethyl)thiamine diphosphate + CO2 (R00014, EC 1.2.4.1). Catalysed by pyruvate dehydrogenase E1 component: swp_4752.
2) 2-(alpha-Hydroxyethyl)thiamine diphosphate + Enzyme N6-(lipoyl)lysine <=> [Dihydrolipoyllysine-residue acetyltransferase] S-acetyldihydrolipoyllysine + Thiamin diphosphate (R03270, EC 1.2.4.1). Catalysed by pyruvate dehydrogenase E1 component: swp_4752.
3) [Dihydrolipoyllysine-residue acetyltransferase] S-acetyldihydrolipoyllysine <=> Acetyl-CoA + Enzyme N6-(dihydrolipoyl)lysine. Acetyl-CoA + Enzyme N6-(dihydrolipoyl)lysine <=> CoA + [Dihydrolipoyllysine-residue acetyltransferase] S-acetyldihydrolipoyllysine (R02569, EC 2.3.1.12). Catalysed by pyruvate dehydrogenase E2 component (dihydrolipoyllysine-residue acetyltransferase): swp_4751.
* Alternative to steps 1-3: Pyruvate => Acetyl-CoA. Pyruvate + CoA + NAD+ <=> Acetyl-CoA + CO2 + NADH + H+ (R00209, EC 1.2.1.104). Catalysed by pyruvate dehydrogenase E1 component: swp_4752; dihydrolipoyl dehydrogenase: swp_4749; pyruvate dehydrogenase E2 component (dihydrolipoyllysine-residue acetyltransferase): swp_4751.
4) Enzyme N6-(dihydrolipoyl)lysine <=> Enzyme N6-(lipoyl)lysine. Enzyme N6-(dihydrolipoyl)lysine + NAD+ <=> Enzyme N6-(lipoyl)lysine + NADH + H+ (R07618, EC 1.8.1.4). Catalysed by dihydrolipoyl dehydrogenase: swp_4749.

Phosphate acetyltransferase-acetate kinase pathway, acetyl-CoA => acetate (module M00579, complete in this genome)
1) Acetyl-CoA <=> Acetyl phosphate. Acetyl-CoA + Orthophosphate <=> CoA + Acetyl phosphate (R00230, EC 2.3.1.8). Catalysed by phosphate acetyltransferase: swp_1948.
2) Acetyl phosphate <=> Acetate. ATP + Acetate <=> ADP + Acetyl phosphate (R00315, EC 2.7.2.1). Catalysed by acetate kinase: swp_1949.

CAM (Crassulacean acid metabolism), dark (module M00168, complete in this genome)
1) Phosphoenolpyruvate + CO2 => Oxaloacetate. Orthophosphate + Oxaloacetate <=> H2O + Phosphoenolpyruvate + CO2 (R00345, EC 4.1.1.31). Catalysed by phosphoenolpyruvate carboxylase: swp_2053.
2) Oxaloacetate <=> (S)-Malate. (S)-Malate + NAD+ <=> Oxaloacetate + NADH + H+ (R00342, EC 1.1.1.37). Catalysed by malate dehydrogenase: swp_4100.

Further reactions
* (S)-Malate <=> Pyruvate + CO2. (S)-Malate + NADP+ <=> Pyruvate + CO2 + NADPH + H+ (R00216, EC 1.1.1.40). Catalysed by malate dehydrogenase (oxaloacetate-decarboxylating)(NADP+): swp_0481.
* Pyruvate <=> Phosphoenolpyruvate. ATP + Pyruvate + H2O <=> AMP + Phosphoenolpyruvate + Orthophosphate (R00199, EC 2.7.9.2). Catalysed by pyruvate, water dikinase: swp_1851.
* Phosphoenolpyruvate => Pyruvate. ATP + Pyruvate <=> ADP + Phosphoenolpyruvate (R00200, EC 2.7.1.40). Catalysed by pyruvate kinase: swp_2388.
* Acetyl phosphate => Acetate. Acetyl phosphate + H2O <=> Acetate + Orthophosphate (R00317, EC 3.6.1.7). Catalysed by acylphosphatase: swp_1753.
* Acetyl-CoA + Formate <=> Pyruvate. Acetyl-CoA + Formate <=> CoA + Pyruvate (R00212, EC 2.3.1.54). Catalysed by formate C-acetyltransferase: swp_1952.
* Acetate <=> Acetyl adenylate. ATP + Acetate <=> Diphosphate + Acetyl adenylate (R00316, EC 6.2.1.1). Catalysed by acetyl-CoA synthetase: swp_1842.
* Acetyl adenylate <=> Acetyl-CoA. Acetyl adenylate + CoA <=> AMP + Acetyl-CoA (R00236, EC 6.2.1.1). Catalysed by acetyl-CoA synthetase: swp_1842.
* Acetyl-CoA => Acetoacetyl-CoA. 2 Acetyl-CoA <=> CoA + Acetoacetyl-CoA (R00238, EC 2.3.1.9). Catalysed by acetyl-CoA C-acetyltransferase: swp_3387.
* Acetyl-CoA => (S)-Malate. (S)-Malate + CoA <=> Acetyl-CoA + H2O + Glyoxylate (R00472, EC 2.3.3.9). Catalysed by malate synthase: swp_1433, swp_2624.
* (S)-Malate <=> Pyruvate. (S)-Malate + NAD+ <=> Pyruvate + CO2 + NADH + H+ (R00214, EC 1.1.1.38). Catalysed by malate dehydrogenase (oxaloacetate-decarboxylating): swp_3875.
* Acetyl-CoA => Malonyl-CoA. ATP + Acetyl-CoA + HCO3- <=> ADP + Orthophosphate + Malonyl-CoA (R00742, EC 6.4.1.2). Catalysed by acetyl-CoA carboxylase biotin carboxyl carrier protein: swp_4618.
* Acetyl-CoA => alpha-Isopropylmalate. alpha-Isopropylmalate + CoA <=> Acetyl-CoA + 3-Methyl-2-oxobutanoic acid + H2O (R01213, EC 2.3.3.13). Catalysed by 2-isopropylmalate synthase: swp_2213.
* (R)-Lactate => Pyruvate. (R)-Lactate + Acceptor <=> Pyruvate + Reduced acceptor (R00297, EC 1.1.99.6). Catalysed by D-lactate dehydrogenase: swp_1812, swp_3633.
* (R)-Lactate <=> Pyruvate. (R)-Lactate + NAD+ <=> Pyruvate + NADH + H+ (R00704, EC 1.1.1.28). Catalysed by D-lactate dehydrogenase: swp_4333.
* Oxaloacetate <=> Phosphoenolpyruvate. ATP + Oxaloacetate <=> ADP + Phosphoenolpyruvate + CO2 (R00341, EC 4.1.1.49). Catalysed by phosphoenolpyruvate carboxykinase (ATP): swp_0182.
* Phosphoenolpyruvate => Pyruvate. Nucleoside triphosphate + Pyruvate <=> NDP + Phosphoenolpyruvate (R02320, EC 2.7.1.40). Catalysed by pyruvate kinase: swp_2388.
* Oxaloacetate => Pyruvate. Oxaloacetate + 2 Sodium cation <=> Pyruvate + CO2 + 2 Sodium cation (R12212, EC 7.2.4.2). Catalysed by oxaloacetate decarboxylase (Na+ extruding) subunit alpha: swp_1379; oxaloacetate decarboxylase (Na+ extruding) subunit gamma: swp_1378; carboxybiotin decarboxylase: swp_1380.
* (S)-Malate <=> Fumarate. (S)-Malate <=> Fumarate + H2O (R01082, EC 4.2.1.2). Catalysed by fumarate hydratase, class I: swp_2633.
* Fumarate => Succinate. Quinone + Succinate <=> Hydroquinone + Fumarate (R02164, EC 1.3.5.1). Catalysed by succinate dehydrogenase flavoprotein subunit: swp_0430; succinate dehydrogenase iron-sulfur subunit: swp_0431; succinate dehydrogenase subunit C: swp_0428, swp_0429.
* Fumarate => Succinate. Succinate + 2 Ferricytochrome c <=> Fumarate + 2 Ferrocytochrome c (R13137, EC 1.3.2.4). Catalysed by fumarate reductase (cytochrome): swp_4352.
* Acetaldehyde <=> Acetyl-CoA. Acetaldehyde + CoA + NAD+ <=> Acetyl-CoA + NADH + H+ (R00228, EC 1.2.1.10). Catalysed by acetaldehyde dehydrogenase / alcohol dehydrogenase: swp_2623.
* Acetaldehyde <=> Acetate. Acetaldehyde + NADP+ + H2O <=> Acetate + NADPH + H+ (R00711, EC 1.2.1.-). Catalysed by aldehyde dehydrogenase: swp_0216.
* Ethanol <=> Acetaldehyde. Ethanol + NAD+ <=> Acetaldehyde + NADH + H+ (R00754, EC 1.1.1.1). Catalysed by S-(hydroxymethyl)glutathione dehydrogenase / alcohol dehydrogenase: swp_2093; acetaldehyde dehydrogenase / alcohol dehydrogenase: swp_2623; alcohol dehydrogenase: swp_1311.
* (R)-S-Lactoylglutathione => (R)-Lactate. (R)-S-Lactoylglutathione + H2O <=> Glutathione + (R)-Lactate (R01736, EC 3.1.2.6). Catalysed by hydroxyacylglutathione hydrolase: swp_2298, swp_3097.
* (R)-S-Lactoylglutathione <=> Methylglyoxal. (R)-S-Lactoylglutathione <=> Glutathione + Methylglyoxal (R02530, EC 4.4.1.5). Catalysed by lactoylglutathione lyase: swp_1083, swp_2363.

Compounds on the reference map, across all species
Pyruvate; Acetyl-CoA; Acetate; Oxaloacetate; Succinate; Formate; Thiamin diphosphate; Phosphoenolpyruvate; Malonyl-CoA; Acetaldehyde; Fumarate; (S)-Malate; (S)-Lactate; Acetyl phosphate; (R)-Lactate; Acetoacetyl-CoA; (S)-Lactaldehyde; Ethanol; Methylglyoxal; (R)-Lactaldehyde; (R)-2-Hydroxybutane-1,2,4-tricarboxylate; (R)-2-Ethylmalate; alpha-Isopropylmalate; Acetylenedicarboxylate; (R)-S-Lactoylglutathione; 2-Hydroxyethylenedicarboxylate; 2-(alpha-Hydroxyethyl)thiamine diphosphate; Acetyl adenylate; 2-Propylmalate; Enzyme N6-(lipoyl)lysine; Enzyme N6-(dihydrolipoyl)lysine; [Dihydrolipoyllysine-residue acetyltransferase] S-acetyldihydrolipoyllysine

Modules complete in this genome
* Phosphate acetyltransferase-acetate kinase pathway, acetyl-CoA => acetate (M00579)
* CAM (Crassulacean acid metabolism), dark (M00168)
* Pyruvate oxidation, pyruvate => acetyl-CoA (M00307)

Related pathways
* Glycolysis / Gluconeogenesis; Citrate cycle (TCA cycle); Fatty acid biosynthesis; Alanine, aspartate and glutamate metabolism; Glycine, serine and threonine metabolism; Valine, leucine and isoleucine biosynthesis; Lysine biosynthesis; Glyoxylate and dicarboxylate metabolism; Propanoate metabolism; Butanoate metabolism; Nicotinate and nicotinamide metabolism
